EMBL GEMs Meiothermus ruber DSM 1279: Purine and Pyrimidine Biosynthesis
Organism: Meiothermus ruber DSM 1279
23 reactions and 22 genes.
The model file names no subsystems; reactions are grouped by the subsystem or pathway that their identifiers have in BiGG, VMH, KEGG or MetaCyc, so a group may be only a fragment of its pathway.

1. Adenylosuccinate synthase, EC 6.3.4.4
   L-Aspartate + GTP + IMP -> N6-(1,2-Dicarboxyethyl)-AMP + GDP + 2 H+ + Phosphate  (cytosol)
   Genes: WP_013012623.1

2. Adenylsuccinate lyase, EC 4.3.2.2
   N6-(1,2-Dicarboxyethyl)-AMP <-> AMP + Fumarate  (cytosol)
   Genes: WP_013014542.1

3. Adenylosuccinate lyase, EC 4.3.2.2
   (S)-2-[5-Amino-1-(5-phospho-D-ribosyl)imidazole-4-carboxamido]succinate <-> 5-Amino-1-(5-Phospho-D-ribosyl)imidazole-4-carboxamide + Fumarate  (cytosol)
   Genes: WP_013014542.1

4. Phosphoribosylaminoimidazolecarboxamide formyltransferase, EC 2.1.2.3
   10-Formyltetrahydrofolate + 5-Amino-1-(5-Phospho-D-ribosyl)imidazole-4-carboxamide <-> 5-Formamido-1-(5-phospho-D-ribosyl)imidazole-4-carboxamide + 5,6,7,8-Tetrahydrofolate  (cytosol)
   Genes: WP_013014197.1

5. IMP cyclohydrolase, EC 3.5.4.10
   H2O + IMP <-> 5-Formamido-1-(5-phospho-D-ribosyl)imidazole-4-carboxamide  (cytosol)
   Genes: WP_013014197.1

6. Phosphoribosylglycinamide formyltransferase, EC 2.1.2.2
   10-Formyltetrahydrofolate + N1-(5-Phospho-D-ribosyl)glycinamide <-> N2-Formyl-N1-(5-phospho-D-ribosyl)glycinamide + H+ + 5,6,7,8-Tetrahydrofolate  (cytosol)
   Genes: WP_013012425.1

7. Phosphoribosylformylglycinamidine synthase, EC 6.3.5.3
   ATP + N2-Formyl-N1-(5-phospho-D-ribosyl)glycinamide + L-Glutamine + H2O -> ADP + 2-(Formamido)-N1-(5-phospho-D-ribosyl)acetamidine + L-Glutamate + H+ + Phosphate  (cytosol)
   Genes: WP_013014545.1 or WP_013014547.1

8. Phosphoribosylaminoimidazole synthase, EC 6.3.3.1
   ATP + 2-(Formamido)-N1-(5-phospho-D-ribosyl)acetamidine -> ADP + 5-amino-1-(5-phospho-D-ribosyl)imidazole + 2 H+ + Phosphate  (cytosol)
   Genes: WP_013012375.1

9. Aspartate carbamoyltransferase, EC 2.1.3.2
   L-Aspartate + Carbamoyl phosphate -> N-Carbamoyl-L-aspartate + H+ + Phosphate  (cytosol)
   Genes: WP_015586426.1

10. Dihydroorotase, EC 3.5.2.3
   (S)-Dihydroorotate + H2O <-> N-Carbamoyl-L-aspartate + H+  (cytosol)
   Genes: WP_013013040.1

11. CTP synthase (glutamine), EC 6.3.4.2
   ATP + L-Glutamine + H2O + UTP -> ADP + CTP + L-Glutamate + 2 H+ + Phosphate  (cytosol)
   Genes: WP_013013703.1

12. Dihydoorotic acid dehydrogenase (quinone8)
   (S)-Dihydroorotate + Ubiquinone-8 -> Orotate + Ubiquinol-8  (cytosol)
   Genes: WP_013012560.1

13. Orotate phosphoribosyltransferase, EC 2.4.2.10
   Orotidine 5'-phosphate + Diphosphate <-> Orotate + 5-Phospho-alpha-D-ribose 1-diphosphate  (cytosol)
   Genes: WP_013014820.1

14. Glutamine phosphoribosyldiphosphate amidotransferase, EC 2.4.2.14
   L-Glutamine + H2O + 5-Phospho-alpha-D-ribose 1-diphosphate -> L-Glutamate + Diphosphate + 5-Phospho-beta-D-ribosylamine  (cytosol)
   Genes: WP_013014548.1

15. Phosphoribosylglycinamide synthase, EC 6.3.4.13
   ATP + Glycine + 5-Phospho-beta-D-ribosylamine <-> ADP + N1-(5-Phospho-D-ribosyl)glycinamide + H+ + Phosphate  (cytosol)
   Genes: WP_013012426.1

16. Dihydroorotic acid (menaquinone-8)
   (S)-Dihydroorotate + Menaquinone 8 -> Menaquinol 8 + Orotate  (cytosol)
   Genes: WP_013012560.1

17. Dihydoorotic acid dehydrogenase  irreversible, EC 1.3.99.11
   (S)-Dihydroorotate + O2 -> Hydrogen peroxide + Orotate  (cytosol)
   Genes: WP_013012560.1

18. IMP dehydrogenase, EC 1.1.1.205
   H2O + IMP + Nicotinamide adenine dinucleotide -> H+ + Nicotinamide adenine dinucleotide - reduced + Xanthosine 5'-phosphate  (cytosol)
   Genes: WP_013012899.1 or WP_013013113.1 or WP_013015204.1

19. GMP synthase, EC 6.3.5.2
   ATP + Ammonium + Xanthosine 5'-phosphate -> AMP + GMP + 2 H+ + Diphosphate  (cytosol)
   Genes: WP_013013055.1 or WP_013014192.1

20. Guanylate kinase  GMPdATP, EC 2.7.4.8
   DATP + GMP <-> DADP + GDP  (cytosol)
   Genes: WP_013014345.1

21. GMP synthase, EC 6.3.5.2
   ATP + L-Glutamine + H2O + Xanthosine 5'-phosphate -> AMP + L-Glutamate + GMP + 2 H+ + Diphosphate  (cytosol)
   Genes: WP_013013055.1 or WP_013014192.1

22. Orotidine-5'-phosphate decarboxylase, EC 4.1.1.23
   H+ + Orotidine 5'-phosphate -> CO2 + UMP  (cytosol)
   Genes: WP_013014324.1

23. Phosphoribosylaminoimidazolesuccinocarboxamide synthase, EC 6.3.2.6
   5-amino-1-(5-phospho-D-ribosyl)imidazole-4-carboxylate + L-Aspartate + ATP -> (S)-2-[5-Amino-1-(5-phospho-D-ribosyl)imidazole-4-carboxamido]succinate + ADP + H+ + Phosphate  (cytosol)
   Genes: WP_015586768.1

Genes: WP_013014542.1, WP_013012623.1, WP_013014197.1, WP_015586426.1, WP_013013703.1, WP_013012560.1, WP_013013040.1, WP_013012425.1, WP_013014345.1, WP_013014548.1, WP_013013055.1, WP_013014192.1, WP_013012899.1, WP_013013113.1, WP_013015204.1, WP_013014324.1, WP_013014820.1, WP_013012426.1, WP_013012375.1, WP_015586768.1, WP_013014545.1, WP_013014547.1